# Purine metabolism - Acidaminococcus fermentans
KEGG pathway afn00230
Organism: Acidaminococcus fermentans (Prokaryotes > Bacteria > other Bacillota > Acidaminococcus)
The steps and any description are KEGG's general ones. This genome's genes are matched to them by orthology.
Class: Metabolism > Nucleotide metabolism

De novo purine biosynthesis, PRPP + glutamine => IMP (module M00048, partly present):
1. 5-Phospho-alpha-D-ribose 1-diphosphate + L-Glutamine => 5-Phosphoribosylamine. 5-Phosphoribosylamine + Diphosphate + L-Glutamate <=> L-Glutamine + 5-Phospho-alpha-D-ribose 1-diphosphate + H2O (R01072, EC 2.4.2.14). Catalysed by amidophosphoribosyltransferase: Acfer_1280.
2. 5-Phosphoribosylamine => 5'-Phosphoribosylglycinamide. ATP + 5-Phosphoribosylamine + Glycine <=> ADP + Orthophosphate + 5'-Phosphoribosylglycinamide (R04144, EC 6.3.4.13). Catalysed by phosphoribosylamine---glycine ligase: Acfer_1276.
3. 5'-Phosphoribosylglycinamide => 5'-Phosphoribosyl-N-formylglycinamide. 10-Formyltetrahydrofolate + 5'-Phosphoribosylglycinamide <=> Tetrahydrofolate + 5'-Phosphoribosyl-N-formylglycinamide (R04325, EC 2.1.2.2). Catalysed by phosphoribosylglycinamide formyltransferase 1: Acfer_1278.
4. 5'-Phosphoribosyl-N-formylglycinamide => 2-(Formamido)-N1-(5'-phosphoribosyl)acetamidine. ATP + 5'-Phosphoribosyl-N-formylglycinamide + L-Glutamine + H2O <=> ADP + Orthophosphate + 2-(Formamido)-N1-(5'-phosphoribosyl)acetamidine + L-Glutamate (R04463, EC 6.3.5.3). Catalysed by phosphoribosylformylglycinamidine synthase: Acfer_0906.
5. 2-(Formamido)-N1-(5'-phosphoribosyl)acetamidine => Aminoimidazole ribotide. ATP + 2-(Formamido)-N1-(5'-phosphoribosyl)acetamidine <=> ADP + Orthophosphate + Aminoimidazole ribotide (R04208, EC 6.3.3.1). Catalysed by phosphoribosylformylglycinamidine cyclo-ligase: Acfer_1279.
6. Aminoimidazole ribotide => 5-Carboxyamino-1-(5-phospho-D-ribosyl)imidazole. Reaction R07404. No gene is listed for this step.
7. 5-Carboxyamino-1-(5-phospho-D-ribosyl)imidazole <=> 1-(5-Phospho-D-ribosyl)-5-amino-4-imidazolecarboxylate (R07405, EC 5.4.99.18). Catalysed by 5-(carboxyamino)imidazole ribonucleotide mutase: Acfer_1281.
8. 1-(5-Phospho-D-ribosyl)-5-amino-4-imidazolecarboxylate <=> 1-(5'-Phosphoribosyl)-5-amino-4-(N-succinocarboxamide)-imidazole. ATP + 1-(5-Phospho-D-ribosyl)-5-amino-4-imidazolecarboxylate + L-Aspartate <=> ADP + Orthophosphate + 1-(5'-Phosphoribosyl)-5-amino-4-(N-succinocarboxamide)-imidazole (R04591, EC 6.3.2.6). Catalysed by phosphoribosylaminoimidazole-succinocarboxamide synthase: Acfer_1485.
9. 1-(5'-Phosphoribosyl)-5-amino-4-(N-succinocarboxamide)-imidazole <=> 1-(5'-Phosphoribosyl)-5-amino-4-imidazolecarboxamide. 1-(5'-Phosphoribosyl)-5-amino-4-(N-succinocarboxamide)-imidazole <=> Fumarate + 1-(5'-Phosphoribosyl)-5-amino-4-imidazolecarboxamide (R04559, EC 4.3.2.2). Catalysed by adenylosuccinate lyase: Acfer_0045.
10. 1-(5'-Phosphoribosyl)-5-amino-4-imidazolecarboxamide => 1-(5'-Phosphoribosyl)-5-formamido-4-imidazolecarboxamide. 10-Formyltetrahydrofolate + 1-(5'-Phosphoribosyl)-5-amino-4-imidazolecarboxamide <=> Tetrahydrofolate + 1-(5'-Phosphoribosyl)-5-formamido-4-imidazolecarboxamide (R04560, EC 2.1.2.3). Catalysed by phosphoribosylaminoimidazolecarboxamide formyltransferase / IMP cyclohydrolase: Acfer_1342.
11. 1-(5'-Phosphoribosyl)-5-formamido-4-imidazolecarboxamide <=> IMP. IMP + H2O <=> 1-(5'-Phosphoribosyl)-5-formamido-4-imidazolecarboxamide (R01127, EC 3.5.4.10). Catalysed by phosphoribosylaminoimidazolecarboxamide formyltransferase / IMP cyclohydrolase: Acfer_1342.

Guanine ribonucleotide biosynthesis, IMP => GDP,GTP (module M00050, partly present):
1. IMP => Xanthosine 5'-phosphate. IMP + NAD+ + H2O <=> Xanthosine 5'-phosphate + NADH + H+ (R01130, EC 1.1.1.205). Catalysed by IMP dehydrogenase: Acfer_1275.
2. Xanthosine 5'-phosphate => GMP. ATP + Xanthosine 5'-phosphate + Ammonia <=> AMP + Diphosphate + GMP (R01230, EC 6.3.5.2). Catalysed by GMP synthase (glutamine-hydrolysing): Acfer_0670. Alternatively: ATP + Xanthosine 5'-phosphate + L-Glutamine + H2O <=> AMP + Diphosphate + GMP + L-Glutamate (R01231, EC 6.3.5.2). Catalysed by GMP synthase (glutamine-hydrolysing): Acfer_0670.
3. GMP <=> GDP. ATP + GMP <=> ADP + GDP (R00332, EC 2.7.4.8). Catalysed by guanylate kinase: Acfer_1420.
4. GDP <=> GTP. Reaction R00330. No gene is listed for this step.

Adenine ribonucleotide degradation, AMP => Urate (module M00958, partly present):
1. AMP => IMP. Reaction R00181. No gene is listed for this step.
2. IMP => Inosine. IMP + H2O <=> Inosine + Orthophosphate (R01126, EC 3.1.3.5). Catalysed by 5'-nucleotidase: Acfer_1456; 5'-nucleotidase / UDP-sugar diphosphatase: Acfer_0834.
3. From the substrate of step 1: AMP => Adenosine. AMP + H2O <=> Adenosine + Orthophosphate (R00183, EC 3.1.3.5). Catalysed by 5'-nucleotidase: Acfer_1456; 5'-nucleotidase / UDP-sugar diphosphatase: Acfer_0834.
4. Adenosine => Inosine. Adenosine + H2O <=> Inosine + Ammonia (R01560, EC 3.5.4.4). Catalysed by purine-nucleoside/S-methyl-5'-thioadenosine phosphorylase / adenosine deaminase: Acfer_0978.
5. Inosine <=> Hypoxanthine. Inosine + Orthophosphate <=> Hypoxanthine + alpha-D-Ribose 1-phosphate (R01863, EC 2.4.2.1). Catalysed by purine-nucleoside/S-methyl-5'-thioadenosine phosphorylase / adenosine deaminase: Acfer_0978.
6. Hypoxanthine => Xanthine. Reaction R01768 or R01769. No gene is listed for this step.
7. Xanthine => Urate. Reaction R02103 or R02107. No gene is listed for this step.

Adenine ribonucleotide biosynthesis, IMP => ADP,ATP (module M00049, partly present):
1. IMP => N6-(1,2-Dicarboxyethyl)-AMP. GTP + IMP + L-Aspartate <=> GDP + Orthophosphate + N6-(1,2-Dicarboxyethyl)-AMP (R01135, EC 6.3.4.4). Catalysed by adenylosuccinate synthase: Acfer_0046.
2. N6-(1,2-Dicarboxyethyl)-AMP => AMP. N6-(1,2-Dicarboxyethyl)-AMP <=> Fumarate + AMP (R01083, EC 4.3.2.2). Catalysed by adenylosuccinate lyase: Acfer_0045.
3. AMP <=> ADP. ATP + AMP <=> 2 ADP (R00127, EC 2.7.4.3). Catalysed by adenylate kinase: Acfer_1908.
4. ADP <=> ATP. Reaction R00331. No gene is listed for this step.

Guanine ribonucleotide degradation, GMP => Urate (module M00959, partly present):
1. GMP => Guanosine. GMP + H2O <=> Guanosine + Orthophosphate (R01227, EC 3.1.3.5). Catalysed by 5'-nucleotidase: Acfer_1456; 5'-nucleotidase / UDP-sugar diphosphatase: Acfer_0834.
2. Guanosine <=> Guanine. Guanosine + Orthophosphate <=> Guanine + alpha-D-Ribose 1-phosphate (R02147, EC 2.4.2.1). Catalysed by purine-nucleoside/S-methyl-5'-thioadenosine phosphorylase / adenosine deaminase: Acfer_0978.
3. Guanine => Xanthine. Reaction R01676. No gene is listed for this step.
4. Xanthine => Urate. Reaction R02103 or R02107. No gene is listed for this step.

Further reactions:
D-Ribose 5-phosphate => 5-Phospho-alpha-D-ribose 1-diphosphate. ATP + D-Ribose 5-phosphate <=> AMP + 5-Phospho-alpha-D-ribose 1-diphosphate (R01049, EC 2.7.6.1). Catalysed by ribose-phosphate pyrophosphokinase: Acfer_1445.
1-(5'-Phosphoribosyl)-5-amino-4-imidazolecarboxamide <=> 5-Amino-4-imidazolecarboxyamide. 1-(5'-Phosphoribosyl)-5-amino-4-imidazolecarboxamide + Diphosphate <=> 5-Amino-4-imidazolecarboxyamide + 5-Phospho-alpha-D-ribose 1-diphosphate (R04378, EC 2.4.2.7). Catalysed by adenine phosphoribosyltransferase: Acfer_1856.
Hypoxanthine => IMP. IMP + Diphosphate <=> Hypoxanthine + 5-Phospho-alpha-D-ribose 1-diphosphate (R01132, EC 2.4.2.8). Catalysed by hypoxanthine phosphoribosyltransferase: Acfer_1597.
dAMP <=> dADP. ATP + dAMP <=> ADP + dADP (R01547, EC 2.7.4.3). Catalysed by adenylate kinase: Acfer_1908.
dAMP <=> Deoxyadenosine. dAMP + H2O <=> Deoxyadenosine + Orthophosphate (R02088, EC 3.1.3.5). Catalysed by 5'-nucleotidase: Acfer_1456; 5'-nucleotidase / UDP-sugar diphosphatase: Acfer_0834.
AMP <=> Adenine. AMP + Diphosphate <=> Adenine + 5-Phospho-alpha-D-ribose 1-diphosphate (R00190, EC 2.4.2.7). Catalysed by adenine phosphoribosyltransferase: Acfer_1856.
Inosine => Hypoxanthine. Inosine + H2O <=> Hypoxanthine + D-Ribose (R01770, EC 3.2.2.1). Catalysed by purine nucleosidase: Acfer_0833.
Adenosine => Adenine. Adenosine + H2O <=> Adenine + D-Ribose (R01245, EC 3.2.2.1). Catalysed by purine nucleosidase: Acfer_0833.
Adenosine <=> Adenine. Adenosine + Orthophosphate <=> Adenine + alpha-D-Ribose 1-phosphate (R01561, EC 2.4.2.1). Catalysed by purine-nucleoside/S-methyl-5'-thioadenosine phosphorylase / adenosine deaminase: Acfer_0978.
Xanthine => Xanthosine 5'-phosphate. Xanthosine 5'-phosphate + Diphosphate <=> Xanthine + 5-Phospho-alpha-D-ribose 1-diphosphate (R02142, EC 2.4.2.22, 2.4.2.8). Catalysed by hypoxanthine phosphoribosyltransferase: Acfer_1597; xanthine phosphoribosyltransferase: Acfer_2090.
Xanthosine 5'-phosphate => Xanthosine. Xanthosine 5'-phosphate + H2O <=> Xanthosine + Orthophosphate (R02719, EC 3.1.3.5). Catalysed by 5'-nucleotidase: Acfer_1456; 5'-nucleotidase / UDP-sugar diphosphatase: Acfer_0834.
Xanthosine => Xanthine. Xanthosine + H2O <=> Xanthine + D-Ribose (R02143, EC 3.2.2.1). Catalysed by purine nucleosidase: Acfer_0833.
Allantoate => (S)-Ureidoglycine. Allantoate + H2O <=> (S)-Ureidoglycine + Ammonia + CO2 (R02423, EC 3.5.3.9). Catalysed by allantoate deiminase: Acfer_2007, Acfer_1369.
ATP => AMP. ATP + H2O <=> AMP + Diphosphate (R00087, EC 3.6.1.9). Catalysed by nucleoside triphosphate diphosphatase: Acfer_1618.
3',5'-Cyclic AMP => AMP. 3',5'-Cyclic AMP + H2O <=> AMP (R00191, EC 3.1.4.53). Catalysed by 3',5'-cyclic-AMP phosphodiesterase: Acfer_2068.
ATP => dATP. ATP + Formate <=> dATP + CO2 + H2O (R11634, EC 1.1.98.6). Catalysed by ribonucleoside-triphosphate reductase (formate): Acfer_1203, Acfer_1808.
Guanosine => Guanine. Guanosine + H2O <=> Guanine + D-Ribose (R01677, EC 3.2.2.1). Catalysed by purine nucleosidase: Acfer_0833.
Guanine => GMP. GMP + Diphosphate <=> Guanine + 5-Phospho-alpha-D-ribose 1-diphosphate (R01229, EC 2.4.2.22, 2.4.2.8). Catalysed by hypoxanthine phosphoribosyltransferase: Acfer_1597; xanthine phosphoribosyltransferase: Acfer_2090.
dGTP => dGMP. dGTP + H2O <=> dGMP + Diphosphate (R01855, EC 3.6.1.-). Catalysed by XTP/dITP diphosphohydrolase: Acfer_0691.
dGMP <=> Deoxyguanosine. dGMP + H2O <=> Deoxyguanosine + Orthophosphate (R01968, EC 3.1.3.5). Catalysed by 5'-nucleotidase: Acfer_1456; 5'-nucleotidase / UDP-sugar diphosphatase: Acfer_0834.
dGMP <=> dGDP. ATP + dGMP <=> ADP + dGDP (R02090, EC 2.7.4.8). Catalysed by guanylate kinase: Acfer_1420.
N6-Succino-2-amino-2'-deoxyadenylate => dZMP. N6-Succino-2-amino-2'-deoxyadenylate <=> dZMP + Fumarate (R12851, EC 4.3.2.2). Catalysed by adenylosuccinate lyase: Acfer_0045.
dZMP => dZDP. dZMP + ATP <=> dZDP + ADP (R12852, EC 2.7.4.8). Catalysed by guanylate kinase: Acfer_1420.
GTP => GMP. GTP + H2O <=> GMP + Diphosphate (R00426, EC 3.6.1.9). Catalysed by nucleoside triphosphate diphosphatase: Acfer_1618.
GTP => Guanosine 3'-diphosphate 5'-triphosphate. ATP + GTP <=> AMP + Guanosine 3'-diphosphate 5'-triphosphate (R00429, EC 2.7.6.5). Catalysed by GTP diphosphokinase / guanosine-3',5'-bis(diphosphate) 3'-diphosphatase: Acfer_1517; GTP pyrophosphokinase: Acfer_0935.
Guanosine 3'-diphosphate 5'-triphosphate <=> Guanosine 3',5'-bis(diphosphate). Guanosine 3'-diphosphate 5'-triphosphate + H2O <=> Guanosine 3',5'-bis(diphosphate) + Orthophosphate (R03409, EC 3.6.1.11, 3.6.1.40). Catalysed by exopolyphosphatase / guanosine-5'-triphosphate,3'-diphosphate pyrophosphatase: Acfer_1860, Acfer_1859.
Guanosine 3',5'-bis(diphosphate) <=> GDP. Guanosine 3',5'-bis(diphosphate) + H2O <=> GDP + Diphosphate (R00336, EC 3.1.7.2). Catalysed by GTP diphosphokinase / guanosine-3',5'-bis(diphosphate) 3'-diphosphatase: Acfer_1517.
GTP => dGTP. GTP + Formate <=> dGTP + CO2 + H2O (R11633, EC 1.1.98.6). Catalysed by ribonucleoside-triphosphate reductase (formate): Acfer_1203, Acfer_1808.
ITP => IMP. ITP + H2O <=> IMP + Diphosphate (R00720, EC 3.6.1.66). Catalysed by XTP/dITP diphosphohydrolase: Acfer_0691; nucleoside triphosphate diphosphatase: Acfer_1618.
ADP-ribose => D-Ribose 5-phosphate. ADP-ribose + H2O <=> AMP + D-Ribose 5-phosphate (R01054, EC 3.6.1.13, 3.6.1.-). Catalysed by ADP-ribose diphosphatase: Acfer_0856.
alpha-D-Ribose 1-phosphate <=> D-Ribose 5-phosphate (R01057, EC 5.4.2.7). Catalysed by phosphopentomutase: Acfer_0364.
XTP => Xanthosine 5'-phosphate. XTP + H2O <=> Xanthosine 5'-phosphate + Diphosphate (R02720, EC 3.6.1.66). Catalysed by XTP/dITP diphosphohydrolase: Acfer_0691.
dITP => 2'-Deoxyinosine 5'-phosphate. dITP + H2O <=> 2'-Deoxyinosine 5'-phosphate + Diphosphate (R03531, EC 3.6.1.66). Catalysed by XTP/dITP diphosphohydrolase: Acfer_0691.

Modules complete in this genome:
PRPP biosynthesis, ribose-5P => PRPP (M00005)
